A KEGG organism pathway
Organism: Mycteria americana (wood stork) (Eukaryotes > Animals > Birds > other Neoaves)
Derived from the reference map by orthology, which does not show that the pathway is active here.
Only part of this genome's gene assignments is listed here.

## Interactions and regulation (reference wiring, genes placed by orthology)
  EGF activates EGFR.
  EGFR activates PLCG1/PLCG2/142406450 [PLCG1], 142419677 [STAT5B], CRKL/CRK and SHC1 group (SHC1, SHC2, SHC3, SHC4) by phosphorylation.
  EGFR activates SRC and GRB2.
  PLCG1/PLCG2/142406450 [PLCG1] is linked to CAMK2D group (CAMK2D, CAMK2G, CAMK2A, CAMK2B) via D-myo-Inositol 1,4,5-trisphosphate.
  PLCG1/PLCG2/142406450 [PLCG1] is linked to PRKCA/PRKCB via Diacylglycerol.
  SRC activates PTK2 by phosphorylation.
  CRKL/CRK activates ABL1/ABL2.
  SHC1 group activates GRB2.
  GRB2 activates SOS1/SOS2.
  SOS1/SOS2 activates HRAS/KRAS/NRAS.
  HRAS/KRAS/NRAS activates BRAF/RAF1.
  BRAF/RAF1 activates MAP2K1/MAP2K2 by phosphorylation.
  MAP2K1/MAP2K2 activates MAPK1 by phosphorylation.
  MAPK1 activates MYC by phosphorylation.
  GRB2 activates GAB1.
  GAB1 activates PIK3CA group (PIK3CA, PIK3CB, PIK3CD, PIK3R3, PIK3R2, PIK3R1).
  PIK3CA group is linked to AKT2/AKT3/AKT1 via Phosphatidylinositol-3,4,5-trisphosphate.
  AKT2/AKT3/AKT1 activates MTOR by phosphorylation.
  AKT2/AKT3/AKT1 inhibits GSK3B, CDKN1B and CDKN1A/142412557 [CDKN1A] by phosphorylation.
  MTOR activates RPS6KB2/RPS6KB1 by phosphorylation.
  MTOR inhibits EIF4EBP1 by phosphorylation.
  EGFR activates PLCG1/PLCG2/142406450 [PLCG1], CBL, 142419677 [STAT5B] and CRKL/CRK by phosphorylation.
  EGFR activates SRC and GRB2.
  TGFA activates EGFR.
  AREG activates EGFR.
  HBEGF activates EGFR and ERBB4.
  ERBB4 activates SHC1 group by phosphorylation.
  ERBB4 activates GRB2 and PIK3CA group.
  ERBB4 activates 142419677 [STAT5B] by phosphorylation.
  ERBB2 activates SHC1 group by phosphorylation.
  ERBB2 activates GRB2.
  PAK1 group (PAK1, PAK2, PAK3, PAK5, PAK6) acts indirectly on MAP2K4/MAP2K7.
  MAP2K4/MAP2K7 activates MAPK10/MAPK8/MAPK9 by phosphorylation.
  MAPK10/MAPK8/MAPK9 activates JUN by phosphorylation.
  NRG2 activates ERBB3 and ERBB4.
  ERBB3 activates PIK3CA group.
  The complex of ERBB3 + ERBB2 activates SHC1 group by phosphorylation.
  The complex of ERBB3 + ERBB2 activates GRB2.
  NRG3 activates ERBB4.
  NRG4 activates ERBB4.
  The complex of ERBB4 + ERBB2 activates SHC1 group by phosphorylation.
  The complex of ERBB4 + ERBB2 activates GRB2 and PIK3CA group.

## Genes
  PIK3CA (142412165): phosphatidylinositol-4,5-bisphosphate 3-kinase catalytic subunit alpha/beta/delta [K00922; EC 2.7.1.153]
  PIK3CB (142412349): phosphatidylinositol-4,5-bisphosphate 3-kinase catalytic subunit alpha/beta/delta [K00922; EC 2.7.1.153]
  PIK3CD (142418644): phosphatidylinositol-4,5-bisphosphate 3-kinase catalytic subunit alpha/beta/delta [K00922; EC 2.7.1.153]
  142406450: phosphatidylinositol phospholipase C, gamma-1 [K01116; EC 3.1.4.11]
  PLCG1 (142416930): phosphatidylinositol phospholipase C, gamma-1 [K01116; EC 3.1.4.11]
  PIK3R3 (142412837): phosphoinositide-3-kinase regulatory subunit alpha/beta/delta [K02649]
  PIK3R2 (142420518): phosphoinositide-3-kinase regulatory subunit alpha/beta/delta [K02649]
  PIK3R1 (142421600): phosphoinositide-3-kinase regulatory subunit alpha/beta/delta [K02649]
  PRKCA (142417669): classical protein kinase C alpha type [K02677; EC 2.7.11.13]
  HRAS (142410242): GTPase HRas [K02833]
  GSK3B (142414755): glycogen synthase kinase 3 beta [K03083; EC 2.7.11.26]
  SOS1 (142407342): son of sevenless [K03099]
  SOS2 (142410811): son of sevenless [K03099]
  EGF (142409346): epidermal growth factor [K04357]
  EGFR (142405753): epidermal growth factor receptor [K04361; EC 2.7.10.1]
  GRB2 (142417806): growth factor receptor-bound protein 2 [K04364]
  BRAF (142410570): B-Raf proto-oncogene serine/threonine-protein kinase [K04365; EC 2.7.11.1]
  RAF1 (142415379): RAF proto-oncogene serine/threonine-protein kinase [K04366; EC 2.7.11.1]
  MAP2K1 (142411840): mitogen-activated protein kinase kinase 1 [K04368; EC 2.7.12.2]
  MAP2K2 (142420320): mitogen-activated protein kinase kinase 2 [K04369; EC 2.7.12.2]
  MAPK1 (142416599): mitogen-activated protein kinase 1/3 [K04371; EC 2.7.11.24]
  MYC (142406408): Myc proto-oncogene protein [K04377]
  PAK1 (142404424): p21-activated kinase 1 [K04409; EC 2.7.11.1]
  PAK2 (142412437): p21-activated kinase 2 [K04410; EC 2.7.11.1]
  MAP2K4 (142417864): mitogen-activated protein kinase kinase 4 [K04430; EC 2.7.12.2]
  MAP2K7 (142421277): mitogen-activated protein kinase kinase 7 [K04431; EC 2.7.12.2]
  CRKL (142416733): C-crk adapter molecule crk [K04438]
  CRK (142417465): C-crk adapter molecule crk [K04438]
  MAPK10 (142409393): mitogen-activated protein kinase 8/9/10 (c-Jun N-terminal kinase) [K04440; EC 2.7.11.24]
  MAPK8 (142411283): mitogen-activated protein kinase 8/9/10 (c-Jun N-terminal kinase) [K04440; EC 2.7.11.24]
  MAPK9 (142413331): mitogen-activated protein kinase 8/9/10 (c-Jun N-terminal kinase) [K04440; EC 2.7.11.24]
  JUN (142412921): transcription factor AP-1 [K04448]
  AKT2 (142403763): RAC serine/threonine-protein kinase [K04456; EC 2.7.11.1]
  AKT3 (142407029): RAC serine/threonine-protein kinase [K04456; EC 2.7.11.1]
  AKT1 (142410704): RAC serine/threonine-protein kinase [K04456; EC 2.7.11.1]
  CAMK2D (142409542): calcium/calmodulin-dependent protein kinase (CaM kinase) II [K04515; EC 2.7.11.17]
  CAMK2G (142411334): calcium/calmodulin-dependent protein kinase (CaM kinase) II [K04515; EC 2.7.11.17]
  CAMK2A (142413363): calcium/calmodulin-dependent protein kinase (CaM kinase) II [K04515; EC 2.7.11.17]
  CAMK2B (142420157): calcium/calmodulin-dependent protein kinase (CaM kinase) II [K04515; EC 2.7.11.17]
  RPS6KB2 (142410044): ribosomal protein S6 kinase beta [K04688; EC 2.7.11.1]
  RPS6KB1 (142417334): ribosomal protein S6 kinase beta [K04688; EC 2.7.11.1]
  CBL (142418930): E3 ubiquitin-protein ligase CBL [K04707; EC 2.3.2.27]
  ERBB2 (142419633): receptor tyrosine-protein kinase erbB-2 [K05083; EC 2.7.10.1]
  ERBB3 (142420999): receptor tyrosine-protein kinase erbB-3 [K05084; EC 2.7.10.1]
  ERBB4 (142414242): receptor tyrosine-protein kinase erbB-4 [K05085; EC 2.7.10.1]
  NRG2 (142413749): neuregulin 2 [K05456]
  NRG3 (142411376): neuregulin 3 [K05457]
  NRG4 (142411598): neuregulin 4 [K05458]
  SRC (142417090): tyrosine-protein kinase Src [K05704; EC 2.7.10.2]
  PTK2 (142406435): focal adhesion kinase 1 [K05725; EC 2.7.10.2]
  PAK3 (142414952): p21-activated kinase 3 [K05733; EC 2.7.11.1]
  PAK6 (142409968): p21-activated kinase 6 [K05735; EC 2.7.11.1]
  PAK5 (142407845): p21-activated kinase 5 [K05736; EC 2.7.11.1]
  PLCG2 (142414043): phosphatidylinositol phospholipase C, gamma-2 [K05859; EC 3.1.4.11]
  SHC1 (142420633): SHC-transforming protein 1 [K06279]
  ABL1 (142418155): abelson tyrosine-protein kinase 1 [K06619; EC 2.7.10.2]
  CDKN1B (142412561): cyclin-dependent kinase inhibitor 1B [K06624]
  142412557: cyclin-dependent kinase inhibitor 1A [K06625]
  CDKN1A (142419028): cyclin-dependent kinase inhibitor 1A [K06625]
  MTOR (142418410): serine/threonine-protein kinase mTOR [K07203; EC 2.7.11.1]
  EIF4EBP1 (142420038): eukaryotic translation initiation factor 4E binding protein 1 [K07205]
  KRAS (142412041): GTPase KRas [K07827]
  NRAS (142419101): GTPase NRas [K07828]
  HBEGF (142413754): heparin-binding EGF-like growth factor [K08523]
  TGFA (142420108): transforming growth factor, alpha [K08774]
  ABL2 (142412515): abelson tyrosine-protein kinase 2 [K08887; EC 2.7.10.2]
  GAB1 (142409443): GRB2-associated-binding protein 1 [K09593]
  AREG (142409608): amphiregulin [K09782]
  142419677: signal transducer and activator of transcription 5B [K11224]
  SHC2 (142420510): SHC-transforming protein 2 [K17447]
  SHC3 (142421770): SHC-transforming protein 3 [K17448]
  SHC4 (142411714): SHC-transforming protein 4 [K17449]
  PRKCB (142415993): classical protein kinase C beta type [K19662; EC 2.7.11.13]

The pathway described above: ErbB signaling pathway - Mycteria americana (wood stork)
KEGG pathway mame04012
Class: Environmental Information Processing > Signal transduction

The ErbB family of receptor tyrosine kinases (RTKs) couples binding of extracellular growth factor ligands to intracellular signaling pathways regulating diverse biologic responses, including proliferation, differentiation, cell motility, and survival. Ligand binding to the four closely related members of this RTK family -epidermal growth factor receptor (EGFR, also known as ErbB-1 or HER1), ErbB-2 (HER2), ErbB-3 (HER3), and ErbB-4 (HER4)-induces the formation of receptor homo- and heterodimers and the activation of the intrinsic kinase domain, resulting in phosphorylation on specific tyrosine residues (pY) within the cytoplasmic tail. Signaling effectors containing binding pockets for pY-containing peptides are recruited to activated receptors and induce the various signaling pathways. The Shc- and/or Grb2-activated mitogen-activated protein kinase (MAPK) pathway is a common target downstream of all ErbB receptors. Similarly, the phosphatidylinositol-3-kinase (PI-3K) pathway is directly or indirectly activated by most ErbBs. Several cytoplasmic docking proteins appear to be recruited by specific ErbB receptors and less exploited by others. These include the adaptors Crk, Nck, the phospholipase C gamma (PLCgamma), the intracellular tyrosine kinase Src, or the Cbl E3 ubiquitin protein ligase.
